Amino acid metabolism > biosynthesis > serine family > glycine
Brassica napus, MapMan bin assignment (PLAZA 5.0)

Identifier: 4.1.4.3
Parent bin: Amino acid metabolism > biosynthesis > serine family
Child terms with annotated genes: Amino acid metabolism > biosynthesis > serine family > glycine > serine hydroxymethyltransferase (SHM) (9)

Amino acid metabolism > biosynthesis > serine family > glycine > serine hydroxymethyltransferase (SHM) (9):
C08p21280, A08p06530, C05p21040, A08p28660, A09p42750, C08p07570, A08p07930, A04p08230, C04p41940
